Complex: Predicted complex GRK2-GRK3-MAN1A2
Organism: Homo sapiens
Complex Portal accession: CPX-23493

Components:
MAN1A2 (Mannosyl-oligosaccharide 1,2-alpha-mannosidase IB, UniProt O60476)
GRK2 (G protein-coupled receptor kinase 2, UniProt P25098)
GRK3 (G protein-coupled receptor kinase 3, UniProt P35626)

hu.MAP: huMAP3_02151.1
Evidence: machine learning method evidence used in automatic assertion (ECO:0008004)